Triacylglycerol biosynthesis in Endocarpon pusillum

Class: Glycerolipid metabolism. Proteins placed by automatic annotation (unreviewed entries).

Member: diacylglycerol O-acyltransferase (EC 2.3.1.20). Genes: GJ744_002499 (A0A8H7E0G1)
  an acyl-CoA + a 1,2-diacyl-sn-glycerol = a triacyl-sn-glycerol + CoA [RHEA:10868]
